Pyridoxal 5'-phosphate salvage in Allopseudospirillum japonicum

Class: Cofactor metabolism. Proteins placed by automatic annotation (unreviewed entries).

Sub-pathway: pyridoxal 5'-phosphate from pyridoxine 5'-phosphate
Step 1 of 1: pyridoxal 5'-phosphate synthase (EC 1.4.3.5). Genes: pdxH (SAMN05421831_109112, A0A1H6T805)
  pyridoxine 5'-phosphate + O2 = pyridoxal 5'-phosphate + H2O2 [RHEA:15149]
  pyridoxamine 5'-phosphate + O2 + H2O = pyridoxal 5'-phosphate + H2O2 + NH4(+) [RHEA:15817]
